Pathway: Glycosphingolipid biosynthesis - lacto and neolacto series - Vulpes vulpes (red fox)
KEGG pathway vvp00601
Organism: Vulpes vulpes (red fox) (Eukaryotes > Animals > Mammals > Carnivora)
Genes are placed on KEGG's reference pathway by orthology. The organism may not use every step.
Class: Metabolism > Glycan biosynthesis and metabolism

[Glycosphingolipid biosynthesis, lacto-series, LacCer => Lc4Cer (module M00070, complete in this genome)]
1. Lactosylceramide => Lc3Cer. UDP-N-acetyl-D-glucosamine + Lactosylceramide <=> UDP + Lc3Cer (R05971, EC 2.4.1.206). Catalysed by beta-1,3-N-acetylglucosaminyltransferase 5: B3GNT5 (112926242).
2. Lc3Cer => Lc4Cer. UDP-D-galactose + Lc3Cer <=> UDP + Lc4Cer (R06006, EC 2.4.1.86). Catalysed by beta-1,3-galactosyltransferase 5: B3GALT5 (112910956); beta-1,3-galactosyltransferase 1: B3GALT1 (112916441); beta-1,3-galactosyltransferase 2: B3GALT2 (112914356).

[Further reactions]
- Lc3Cer => Paragloboside. UDP-D-galactose + Lc3Cer <=> UDP + Paragloboside (R05977, EC 2.4.1.275, 2.4.1.-). Catalysed by beta-1,4-galactosyltransferase 1: B4GALT1 (112927554); beta-1,4-galactosyltransferase 2: B4GALT2 (112914817); beta-1,4-galactosyltransferase 3: B4GALT3 (112910047), 112931239; beta-1,4-galactosyltransferase 4: B4GALT4 (112913456).
- Lc4Cer => 3'-isoLM1. CMP-N-acetylneuraminate + Lc4Cer <=> CMP + 3'-isoLM1 (R06153, EC 2.4.3.6). Catalysed by N-acetyllactosaminide alpha-2,3-sialyltransferase (sialyltransferase 6): ST3GAL3 (112914822); beta-galactoside alpha-2,3-sialyltransferase (sialyltransferase 4C): ST3GAL4 (112920264).
- Lc4Cer => IV2Fuc-Lc4Cer. GDP-L-fucose + Lc4Cer <=> GDP + IV2Fuc-Lc4Cer (R06156, EC 2.4.1.69). Catalysed by galactoside 2-L-fucosyltransferase 1/2: FUT1 (112931221), FUT2 (112931228).
- IV2Fuc-Lc4Cer => Type IA glycolipid. UDP-N-acetyl-D-galactosamine + IV2Fuc-Lc4Cer <=> UDP + Type IA glycolipid (R06167, EC 2.4.1.40). Catalysed by histo-blood group ABO system transferase: ABO (112906902).
- IV2Fuc-Lc4Cer => Type IB glycolipid. UDP-D-galactose + IV2Fuc-Lc4Cer <=> UDP + Type IB glycolipid (R06168, EC 2.4.1.37). Catalysed by histo-blood group ABO system transferase: ABO.
- Lc4Cer => (Gal)3 (Glc)1 (GlcNAc)1 (Cer)1. UDP-D-galactose + Lc4Cer <=> UDP + G00038 (R06169, EC 2.4.1.87). Catalysed by N-acetyllactosaminide 3-alpha-galactosyltransferase: GGTA1 (112927838).
- (Gal)3 (Glc)1 (GlcNAc)1 (Cer)1 => Type IB glycolipid. GDP-L-fucose + G00038 <=> GDP + Type IB glycolipid (R06170, EC 2.4.1.69). Catalysed by galactoside 2-L-fucosyltransferase 1/2: FUT1, FUT2.
- Paragloboside => nLc5Cer. UDP-N-acetyl-D-glucosamine + Paragloboside <=> UDP + nLc5Cer (R05975, EC 2.4.1.149). Catalysed by N-acetyllactosaminide beta-1,3-N-acetylglucosaminyltransferase: B3GNT2 (112915284); beta-1,3-N-acetylglucosaminyltransferase 3: B3GNT3 (112913174); beta-1,3-N-acetylglucosaminyltransferase 4: B3GNT4 (112935241).
- nLc5Cer => nLc6Cer. UDP-D-galactose + nLc5Cer <=> UDP + nLc6Cer (R06033, EC 2.4.1.-). Catalysed by beta-1,4-galactosyltransferase 1: B4GALT1; beta-1,4-galactosyltransferase 3: B4GALT3, 112931239; beta-1,4-galactosyltransferase 4: B4GALT4.
- nLc6Cer => nLc7Cer. UDP-N-acetyl-D-glucosamine + nLc6Cer <=> UDP + nLc7Cer (R05974, EC 2.4.1.149). Catalysed by N-acetyllactosaminide beta-1,3-N-acetylglucosaminyltransferase: B3GNT2; beta-1,3-N-acetylglucosaminyltransferase 3: B3GNT3.
- nLc6Cer => VI2Fuc-nLc6. GDP-L-fucose + nLc6Cer <=> GDP + VI2Fuc-nLc6 (R06035, EC 2.4.1.69). Catalysed by galactoside 2-L-fucosyltransferase 1/2: FUT1, FUT2.
- VI2Fuc-nLc6 => (Gal)3 (Glc)1 (GlcNAc)2 (LFuc)2 (Cer)1. GDP-L-fucose + VI2Fuc-nLc6 <=> GDP + G00081 (R06076, EC 2.4.1.152). Catalysed by 4-galactosyl-N-acetylglucosaminide 3-alpha-L-fucosyltransferase: FUT9 (112923162); galactoside alpha-1,3-fucosyltransferase 4: FUT4 (112915835).
- (Gal)3 (Glc)1 (GlcNAc)2 (LFuc)2 (Cer)1 => Trifucosyl Lewis y. GDP-L-fucose + G00081 <=> GDP + Trifucosyl Lewis y (R06227, EC 2.4.1.152, 2.4.1.-). Catalysed by 4-galactosyl-N-acetylglucosaminide 3-alpha-L-fucosyltransferase: FUT9; galactoside alpha-1,3-fucosyltransferase 4: FUT4.
- VI2Fuc-nLc6 => (Gal)4 (Glc)1 (GlcNAc)2 (LFuc)1 (Cer)1. UDP-D-galactose + VI2Fuc-nLc6 <=> UDP + G00083 (R06190, EC 2.4.1.37). Catalysed by histo-blood group ABO system transferase: ABO.
- VI2Fuc-nLc6 => (Gal)3 (GalNAc)1 (Glc)1 (GlcNAc)2 (LFuc)1 (Cer)1. UDP-N-acetyl-D-galactosamine + VI2Fuc-nLc6 <=> UDP + G00072 (R06193, EC 2.4.1.40). Catalysed by histo-blood group ABO system transferase: ABO.
- nLc6Cer => VI3NeuAc-nLc6Cer. CMP-N-acetylneuraminate + nLc6Cer <=> CMP + VI3NeuAc-nLc6Cer (R06037, EC 2.4.3.6). Catalysed by N-acetyllactosaminide alpha-2,3-sialyltransferase (sialyltransferase 10): ST3GAL6 (112913373).
- nLc6Cer => V3Fuc-nLc6Cer. GDP-L-fucose + nLc6Cer <=> GDP + V3Fuc-nLc6Cer (R06038, EC 2.4.1.152, 2.4.1.-). Catalysed by 4-galactosyl-N-acetylglucosaminide 3-alpha-L-fucosyltransferase: FUT9; galactoside alpha-1,3-fucosyltransferase 4: FUT4.
- V3Fuc-nLc6Cer => V3Fuc,III3Fuc-nLc6Cer. GDP-L-fucose + V3Fuc-nLc6Cer <=> GDP + V3Fuc,III3Fuc-nLc6Cer (R06221, EC 2.4.1.152, 2.4.1.-). Catalysed by 4-galactosyl-N-acetylglucosaminide 3-alpha-L-fucosyltransferase: FUT9; galactoside alpha-1,3-fucosyltransferase 4: FUT4.
- nLc6Cer => (Gal)3 (Glc)1 (GlcNAc)3 (Cer)1. UDP-N-acetyl-D-glucosamine + nLc6Cer <=> UDP + G00077 (R06189, EC 2.4.1.150). Catalysed by N-acetyllactosaminide beta-1,6-N-acetylglucosaminyltransferase: GCNT2 (112920550), 112920551.
- nLc6Cer => III3Fuc-nLc6Cer. GDP-L-fucose + nLc6Cer <=> GDP + III3Fuc-nLc6Cer (R06230, EC 2.4.1.152, 2.4.1.-). Catalysed by 4-galactosyl-N-acetylglucosaminide 3-alpha-L-fucosyltransferase: FUT9; galactoside alpha-1,3-fucosyltransferase 4: FUT4.
- Paragloboside => IV3Gala-nLc4-Cer. UDP-D-galactose + Paragloboside <=> UDP + IV3Gala-nLc4-Cer (R05978, EC 2.4.1.87). Catalysed by N-acetyllactosaminide 3-alpha-galactosyltransferase: GGTA1.
- IV3Gala-nLc4-Cer => Type II B antigen. GDP-L-fucose + IV3Gala-nLc4-Cer <=> GDP + Type II B antigen (R06027, EC 2.4.1.-). Catalysed by galactoside 2-L-fucosyltransferase 1/2: FUT1, FUT2.
- Paragloboside => IV2Fuc-nLc4Cer. GDP-L-fucose + Paragloboside <=> GDP + IV2Fuc-nLc4Cer (R06024, EC 2.4.1.69). Catalysed by galactoside 2-L-fucosyltransferase 1/2: FUT1, FUT2.
- IV2Fuc-nLc4Cer => Type II B antigen. UDP-D-galactose + IV2Fuc-nLc4Cer <=> UDP + Type II B antigen (R06029, EC 2.4.1.37). Catalysed by histo-blood group ABO system transferase: ABO.
- IV2Fuc-nLc4Cer => III3,IV2Fuc-nLc4Cer. GDP-L-fucose + IV2Fuc-nLc4Cer <=> GDP + III3,IV2Fuc-nLc4Cer (R06095, EC 2.4.1.152, 2.4.1.-). Catalysed by 4-galactosyl-N-acetylglucosaminide 3-alpha-L-fucosyltransferase: FUT9; galactoside alpha-1,3-fucosyltransferase 4: FUT4.
- IV2Fuc-nLc4Cer => Type II A antigen. UDP-N-acetyl-D-galactosamine + IV2Fuc-nLc4Cer <=> UDP + Type II A antigen (R06187, EC 2.4.1.40). Catalysed by histo-blood group ABO system transferase: ABO.
- Paragloboside => III3Fuc-nLc4Cer. GDP-L-fucose + Paragloboside <=> GDP + III3Fuc-nLc4Cer (R06025, EC 2.4.1.152, 2.4.1.-). Catalysed by 4-galactosyl-N-acetylglucosaminide 3-alpha-L-fucosyltransferase: FUT9; galactoside alpha-1,3-fucosyltransferase 4: FUT4.
- Paragloboside => Sialyl-3-paragloboside. CMP-N-acetylneuraminate + Paragloboside <=> CMP + Sialyl-3-paragloboside (R06026, EC 2.4.3.6). Catalysed by N-acetyllactosaminide alpha-2,3-sialyltransferase (sialyltransferase 10): ST3GAL6.
- Sialyl-3-paragloboside => 3',8'-LD1. CMP-N-acetylneuraminate + Sialyl-3-paragloboside <=> CMP + 3',8'-LD1 (R06032, EC 2.4.3.8). Catalysed by alpha-N-acetylneuraminate alpha-2,8-sialyltransferase (sialyltransferase 8A): ST8SIA1 (112917220).
- Sialyl-3-paragloboside => IV3NeuAc,III3Fuc-nLc4Cer. GDP-L-fucose + Sialyl-3-paragloboside <=> GDP + IV3NeuAc,III3Fuc-nLc4Cer (R06075, EC 2.4.1.-). Catalysed by galactoside alpha-1,3-fucosyltransferase 4: FUT4; galactoside alpha-1,3-fucosyltransferase 7: FUT7 (112906900).
- Sialyl-3-paragloboside => IV4GalNAcb-SPG ganglioside. Sialyl-3-paragloboside + UDP-N-acetyl-D-galactosamine <=> IV4GalNAcb-SPG ganglioside + UDP (R13169, EC 2.4.1.165). Catalysed by beta-1,4-N-acetylgalactosaminyltransferase 2: B4GALNT2 (112918129).
- Paragloboside => IV4Gala-nLc4-Cer. UDP-D-galactose + Paragloboside <=> UDP + IV4Gala-nLc4-Cer (R11375, EC 2.4.1.228). Catalysed by lactosylceramide 4-alpha-galactosyltransferase: A4GALT (112934050).
- Paragloboside => PX2. UDP-N-acetyl-D-galactosamine + Paragloboside <=> UDP + PX2 (R11378, EC 2.4.1.79). Catalysed by galactosylgalactosylglucosylceramide beta-D-acetylgalactosaminyltransferase: B3GALNT1 (112933319).
- Gal-TypeIIA glycolipid => Type IIIH glycolipid. GDP-L-fucose + Gal-TypeIIA glycolipid <=> GDP + Type IIIH glycolipid (R06031, EC 2.4.1.69). Catalysed by galactoside 2-L-fucosyltransferase 1/2: FUT1, FUT2.
- Type IIIH glycolipid => Type IIIA glycolipid. UDP-N-acetyl-D-galactosamine + Type IIIH glycolipid <=> UDP + Type IIIA glycolipid (R06197, EC 2.4.1.40). Catalysed by histo-blood group ABO system transferase: ABO.
- nLc8Cer => (Gal)4 (Glc)1 (GlcNAc)3 (LFuc)1 (Cer)1. GDP-L-fucose + nLc8Cer <=> GDP + G00084 (R06039, EC 2.4.1.152, 2.4.1.-). Catalysed by 4-galactosyl-N-acetylglucosaminide 3-alpha-L-fucosyltransferase: FUT9; galactoside alpha-1,3-fucosyltransferase 4: FUT4.
- (Gal)4 (Glc)1 (GlcNAc)3 (LFuc)1 (Cer)1 => (Gal)4 (Glc)1 (GlcNAc)3 (LFuc)2 (Cer)1. GDP-L-fucose + G00084 <=> GDP + G00085 (R06222, EC 2.4.1.152, 2.4.1.-). Catalysed by 4-galactosyl-N-acetylglucosaminide 3-alpha-L-fucosyltransferase: FUT9; galactoside alpha-1,3-fucosyltransferase 4: FUT4.
- (Gal)4 (Glc)1 (GlcNAc)3 (LFuc)2 (Cer)1 => (Gal)4 (Glc)1 (GlcNAc)3 (LFuc)3 (Cer)1. GDP-L-fucose + G00085 <=> GDP + G00086 (R06224, EC 2.4.1.152, 2.4.1.-). Catalysed by 4-galactosyl-N-acetylglucosaminide 3-alpha-L-fucosyltransferase: FUT9; galactoside alpha-1,3-fucosyltransferase 4: FUT4.
- (Gal)4 (GalNAc)1 (Glc)1 (GlcNAc)2 (LFuc)1 (Cer)1 => (Gal)4 (GalNAc)1 (Glc)1 (GlcNAc)2 (LFuc)2 (Cer)1. GDP-L-fucose + G00073 <=> GDP + G00074 (R06041, EC 2.4.1.69). Catalysed by galactoside 2-L-fucosyltransferase 1/2: FUT1, FUT2.
- (Gal)4 (GalNAc)1 (Glc)1 (GlcNAc)2 (LFuc)2 (Cer)1 => Type IIIAb. UDP-N-acetyl-D-galactosamine + G00074 <=> UDP + Type IIIAb (R06191, EC 2.4.1.40). Catalysed by histo-blood group ABO system transferase: ABO.
- GDP-L-fucose + iso-nLc8Cer <=> GDP + Monofucosyllactoisooctaosylceramide (R06085, EC 2.4.1.69). Catalysed by galactoside 2-L-fucosyltransferase 1/2: FUT1, FUT2.
- GDP-L-fucose + Monofucosyllactoisooctaosylceramide <=> GDP + G00079 (R06086, EC 2.4.1.69). Catalysed by galactoside 2-L-fucosyltransferase 1/2: FUT1, FUT2.
- GDP-L-fucose + iso-nLc8Cer <=> GDP + Monofucosyllactoisooctaosylceramide (R06089, EC 2.4.1.69). Catalysed by galactoside 2-L-fucosyltransferase 1/2: FUT1, FUT2.
- GDP-L-fucose + Monofucosyllactoisooctaosylceramide <=> GDP + G00079 (R06090, EC 2.4.1.69). Catalysed by galactoside 2-L-fucosyltransferase 1/2: FUT1, FUT2.

[Compounds on the reference map, across all species]
Lc3Cer; Lc4Cer; (Gal)3 (Glc)1 (GlcNAc)1 (Cer)1; Type IB glycolipid; BLeb glycolipid; Type IA glycolipid; ALeb glycolipid; IV2Fuc-Lc4Cer; IV2Fuc,III4Fuc-Lc4Cer; Fuc-Lc4Cer; 3'-isoLM1; Fuc-3'-isoLM1; Paragloboside; IV3Gala-nLc4-Cer; Type II B antigen; Type II A antigen; IV2Fuc-nLc4Cer; III3,IV2Fuc-nLc4Cer; Gal-TypeIIA glycolipid; Type IIIH glycolipid; Type IIIA glycolipid; III3Fuc-nLc4Cer; Sialyl-6-paragloboside; Sialyl-3-paragloboside; IV3NeuAc,III3Fuc-nLc4Cer; 3',8'-LD1; nLc5Cer; nLc6Cer; nLc7Cer; nLc8Cer; VI2Fuc-nLc6; (Gal)3 (GalNAc)1 (Glc)1 (GlcNAc)2 (LFuc)1 (Cer)1; (Gal)4 (GalNAc)1 (Glc)1 (GlcNAc)2 (LFuc)1 (Cer)1; (Gal)4 (GalNAc)1 (Glc)1 (GlcNAc)2 (LFuc)2 (Cer)1; Type IIIAb; III3Fuc-nLc6Cer; (Gal)3 (Glc)1 (GlcNAc)3 (Cer)1; iso-nLc8Cer; (Gal)4 (Glc)1 (GlcNAc)3 (LFuc)2 (Cer)1; (Gal)6 (Glc)1 (GlcNAc)3 (LFuc)2 (Cer)1; (Gal)3 (Glc)1 (GlcNAc)2 (LFuc)2 (Cer)1; Trifucosyl Lewis y; (Gal)4 (Glc)1 (GlcNAc)2 (LFuc)1 (Cer)1; (Gal)4 (Glc)1 (GlcNAc)3 (LFuc)1 (Cer)1; (Gal)4 (Glc)1 (GlcNAc)3 (LFuc)2 (Cer)1; (Gal)4 (Glc)1 (GlcNAc)3 (LFuc)3 (Cer)1; VI6NeuAc-nLc6Cer; VI3NeuAc-nLc6Cer; V3Fuc-nLc6Cer; V3Fuc,III3Fuc-nLc6Cer; (Gal)3 (Glc)1 (GlcNAc)2 (LFuc)1 (Neu5Ac)1 (Cer)1; Lactosylceramide; IV4Gala-nLc4-Cer; III3,IV2Fuca,IV3GalNAca-nLc4-Cer; IV4GalNAcb-SPG ganglioside; PX2; III3,IV2Fuca,IV3Gala-nLc4-Cer

[Modules complete in this genome]
- Glycosphingolipid biosynthesis, lacto-series, LacCer => Lc4Cer (M00070)
- Glycosphingolipid biosynthesis, neolacto-series, LacCer => nLc4Cer (M00071)

[Related pathways]
- Sphingolipid metabolism
